A KEGG organism pathway
Organism: Corynebacterium deserti (Prokaryotes > Bacteria > Actinomycetota > Corynebacterium)
Projected from a reference pathway through KEGG orthologs, so not all of it need apply to this organism.

[Genes]
* CDES_00480: HSP90 family protein [K04079]
* CDES_t02545: tRNA-Met [K14230]
* CDES_t03995: tRNA-Met [K14230]
* CDES_t04045: tRNA-Met [K14230]
* CDES_t10230: tRNA-Met [K14230]
* dnaK (CDES_12565): Chaperone protein DnaK [K04043]
* groL1 (CDES_03095): 60 kDa chaperonin 1 [K04077; EC 5.6.1.7]
* groL2 (CDES_12270): 60 kDa chaperonin 2 [K04077; EC 5.6.1.7]

Name of this pathway: Integrated stress response (ISR) signaling pathway - Corynebacterium deserti
KEGG pathway cdx04156
Class: Cellular Processes > Cell growth and death
